Pathway: Aminoacyl-tRNA biosynthesis - Aggregatibacter actinomycetemcomitans D11S-1
KEGG pathway aat00970
Organism: Aggregatibacter actinomycetemcomitans D11S-1 (Prokaryotes > Bacteria > other Gammaproteobacteria > Aggregatibacter)
Genes are placed on KEGG's reference pathway by orthology. The organism may not use every step.
Class: Genetic Information Processing > Translation

[Reactions]
- L-Tyrosine => L-Tyrosyl-tRNA(Tyr). ATP + L-Tyrosine + tRNA(Tyr) <=> AMP + Diphosphate + L-Tyrosyl-tRNA(Tyr) (R02918, EC 6.1.1.1). Catalysed by tyrosyl-tRNA synthetase: D11S_1206.
- L-Alanine => L-Alanyl-tRNA. ATP + L-Alanine + tRNA(Ala) <=> AMP + Diphosphate + L-Alanyl-tRNA (R03038, EC 6.1.1.7). Catalysed by alanyl-tRNA synthetase: D11S_0655.
- L-Arginine => L-Arginyl-tRNA(Arg). ATP + L-Arginine + tRNA(Arg) <=> AMP + Diphosphate + L-Arginyl-tRNA(Arg) (R03646, EC 6.1.1.19). Catalysed by arginyl-tRNA synthetase: D11S_0924.
- L-Asparagine => L-Asparaginyl-tRNA(Asn). ATP + L-Asparagine + tRNA(Asn) <=> AMP + Diphosphate + L-Asparaginyl-tRNA(Asn) (R03648, EC 6.1.1.22). Catalysed by asparaginyl-tRNA synthetase: D11S_1401.
- L-Cysteine => L-Cysteinyl-tRNA(Cys). ATP + L-Cysteine + tRNA(Cys) <=> AMP + Diphosphate + L-Cysteinyl-tRNA(Cys) (R03650, EC 6.1.1.16). Catalysed by cysteinyl-tRNA synthetase: cysS (D11S_2136).
- L-Glutamine => Glutaminyl-tRNA. ATP + L-Glutamine + tRNA(Gln) <=> AMP + Diphosphate + Glutaminyl-tRNA (R03652, EC 6.1.1.18). Catalysed by glutaminyl-tRNA synthetase: D11S_1306.
- Glycine => Glycyl-tRNA(Gly). ATP + Glycine + tRNA(Gly) <=> AMP + Diphosphate + Glycyl-tRNA(Gly) (R03654, EC 6.1.1.14). Catalysed by glycyl-tRNA synthetase alpha chain: D11S_0498; glycyl-tRNA synthetase beta chain: D11S_0502.
- L-Histidine => L-Histidyl-tRNA(His). ATP + L-Histidine + tRNA(His) <=> AMP + Diphosphate + L-Histidyl-tRNA(His) (R03655, EC 6.1.1.21). Catalysed by histidyl-tRNA synthetase: D11S_2031.
- L-Isoleucine => L-Isoleucyl-tRNA(Ile). ATP + L-Isoleucine + tRNA(Ile) <=> AMP + Diphosphate + L-Isoleucyl-tRNA(Ile) (R03656, EC 6.1.1.5). Catalysed by isoleucyl-tRNA synthetase: ileS (D11S_1926).
- L-Leucine => L-Leucyl-tRNA. ATP + L-Leucine + tRNA(Leu) <=> AMP + Diphosphate + L-Leucyl-tRNA (R03657, EC 6.1.1.4). Catalysed by leucyl-tRNA synthetase: leuS (D11S_0466).
- L-Lysine => L-Lysyl-tRNA. ATP + L-Lysine + tRNA(Lys) <=> AMP + Diphosphate + L-Lysyl-tRNA (R03658, EC 6.1.1.6). Catalysed by lysyl-tRNA synthetase, class II: lysS (D11S_1080).
- L-Methionine => L-Methionyl-tRNA. ATP + L-Methionine + tRNA(Met) <=> AMP + Diphosphate + L-Methionyl-tRNA (R03659, EC 6.1.1.10). Catalysed by methionyl-tRNA synthetase: metG (D11S_0872).
- L-Methionyl-tRNA + 10-Formyltetrahydrofolate <=> Tetrahydrofolate + N-Formylmethionyl-tRNA (R03940, EC 2.1.2.9). Catalysed by methionyl-tRNA formyltransferase: fmt (D11S_0103).
- L-Phenylalanine => L-Phenylalanyl-tRNA(Phe). ATP + L-Phenylalanine + tRNA(Phe) <=> AMP + Diphosphate + L-Phenylalanyl-tRNA(Phe) (R03660, EC 6.1.1.20). Catalysed by phenylalanyl-tRNA synthetase alpha chain: D11S_1366; phenylalanyl-tRNA synthetase beta chain: pheT (D11S_1365).
- L-Proline => L-Prolyl-tRNA(Pro). ATP + L-Proline + tRNA(Pro) <=> AMP + Diphosphate + L-Prolyl-tRNA(Pro) (R03661, EC 6.1.1.15). Catalysed by prolyl-tRNA synthetase: D11S_0742.
- L-Serine => L-Seryl-tRNA(Ser). ATP + L-Serine + tRNA(Ser) <=> AMP + Diphosphate + L-Seryl-tRNA(Ser) (R03662, EC 6.1.1.11). Catalysed by seryl-tRNA synthetase: D11S_1770.
- L-Threonine => L-Threonyl-tRNA(Thr). ATP + L-Threonine + tRNA(Thr) <=> AMP + Diphosphate + L-Threonyl-tRNA(Thr) (R03663, EC 6.1.1.3). Catalysed by threonyl-tRNA synthetase: thrS (D11S_1270).
- L-Tryptophan => L-Tryptophanyl-tRNA(Trp). ATP + L-Tryptophan + tRNA(Trp) <=> AMP + Diphosphate + L-Tryptophanyl-tRNA(Trp) (R03664, EC 6.1.1.2). Catalysed by tryptophanyl-tRNA synthetase: D11S_0156.
- L-Valine => L-Valyl-tRNA(Val). ATP + L-Valine + tRNA(Val) <=> AMP + Diphosphate + L-Valyl-tRNA(Val) (R03665, EC 6.1.1.9). Catalysed by valyl-tRNA synthetase: D11S_1066.
- L-Aspartate => L-Aspartyl-tRNA(Asp). tRNA(Asp) + L-Aspartate + ATP <=> L-Aspartyl-tRNA(Asp) + Diphosphate + AMP (R05577, EC 6.1.1.12). Catalysed by aspartyl-tRNA synthetase: D11S_1854.
- L-Glutamate => L-Glutamyl-tRNA(Glu). tRNA(Glu) + L-Glutamate + ATP <=> L-Glutamyl-tRNA(Glu) + Diphosphate + AMP (R05578, EC 6.1.1.17). Catalysed by glutamyl-tRNA synthetase: D11S_2114.
- L-Serine => L-Seryl-tRNA(Sec). ATP + L-Serine + tRNA(Sec) <=> AMP + Diphosphate + L-Seryl-tRNA(Sec) (R08218, EC 6.1.1.11). Catalysed by seryl-tRNA synthetase: D11S_1770.
- L-Seryl-tRNA(Sec) => L-Selenocysteinyl-tRNA(Sec). L-Seryl-tRNA(Sec) + Selenophosphoric acid <=> L-Selenocysteinyl-tRNA(Sec) + Orthophosphate (R08219, EC 2.9.1.1). Catalysed by L-seryl-tRNA(Ser) seleniumtransferase: D11S_0743.

[Other genes on the map]
- D11S_0108: tRNA-Ala [K14218]
- D11S_0264: tRNA-Ala [K14218]
- D11S_02980: tRNA-Ala [K14218]
- D11S_1452: tRNA-Ala [K14218]
- D11S_0189: tRNA-Arg [K14219]
- D11S_0190: tRNA-Arg [K14219]
- D11S_0603: tRNA-Arg [K14219]
- D11S_1549: tRNA-Arg [K14219]
- D11S_0629: tRNA-Asn [K14220]
- D11S_1590: tRNA-Asn [K14220]
- D11S_1540: tRNA-Asp [K14221]
- D11S_1796: tRNA-Asp [K14221]
- D11S_1797: tRNA-Asp [K14221]
- D11S_1902: tRNA-Cys [K14222]
- D11S_1170: tRNA-Gln [K14223]
- D11S_1171: tRNA-Gln [K14223]
- D11S_0584: tRNA-Glu [K14224]
- D11S_0945: tRNA-Glu [K14224]
- D11S_1545: tRNA-Glu [K14224]
- D11S_0719: tRNA-Gly [K14225]
- D11S_0915: tRNA-Gly [K14225]
- D11S_0970: tRNA-Gly [K14225]
- D11S_1901: tRNA-Gly [K14225]
- D11S_1548: tRNA-His [K14226]
- D11S_0109: tRNA-Ile [K14227]
- D11S_0265: tRNA-Ile [K14227]
- D11S_1453: tRNA-Ile [K14227]
- D11S_0825: tRNA-Leu [K14228]
- D11S_0854: tRNA-Leu [K14228]
- D11S_0914: tRNA-Leu [K14228]
- D11S_1169: tRNA-Leu [K14228]
- D11S_1663: tRNA-Leu [K14228]
- D11S_0913: tRNA-Lys [K14229]
- D11S_1833: tRNA-Lys [K14229]
- D11S_1834: tRNA-Lys [K14229]
- D11S_1835: tRNA-Lys [K14229]
- D11S_0752: tRNA-Met [K14230]
- D11S_1168: tRNA-Met [K14230]
- D11S_1198: tRNA-Met [K14230]
- D11S_1913: tRNA-Met [K14230]
- D11S_0628: tRNA-Phe [K14231]
- D11S_0602: tRNA-Pro [K14232]
- D11S_1547: tRNA-Pro [K14232]
- D11S_0191: tRNA-Ser [K14233]
- D11S_1521: tRNA-Ser [K14233]
- D11S_1894: tRNA-Ser [K14233]
- D11S_0718: tRNA-Thr [K14234]
- D11S_0721: tRNA-Thr [K14234]
- D11S_1539: tRNA-Trp [K14235]
- D11S_0720: tRNA-Tyr [K14236]
- D11S_1427: tRNA-Val [K14237]
- D11S_2115: tRNA-Val [K14237]
- D11S_2116: tRNA-Val [K14237]
- D11S_2117: tRNA-Val [K14237]
